Mitochondrial fatty acid beta-oxidation in Leptocoma aspasia

Class: Lipid metabolism. Proteins placed by automatic annotation (unreviewed entries).

Member: medium-chain acyl-CoA dehydrogenase (EC 1.3.8.7). Genes: Acadm_0 (LEPASP_R10269, A0A7L0VL93)
  hexanoyl-CoA + oxidized [electron-transfer flavoprotein] + H(+) = (2E)-hexenoyl-CoA + reduced [electron-transfer flavoprotein] [RHEA:43464]
  oxidized [electron-transfer flavoprotein] + hexadecanoyl-CoA + H(+) = (2E)-hexadecenoyl-CoA + reduced [electron-transfer flavoprotein] [RHEA:43448]
  tetradecanoyl-CoA + oxidized [electron-transfer flavoprotein] + H(+) = (2E)-tetradecenoyl-CoA + reduced [electron-transfer flavoprotein] [RHEA:47316]
  dodecanoyl-CoA + oxidized [electron-transfer flavoprotein] + H(+) = (2E)-dodecenoyl-CoA + reduced [electron-transfer flavoprotein] [RHEA:47296]
  a medium-chain 2,3-saturated fatty acyl-CoA + oxidized [electron-transfer flavoprotein] + H(+) = a medium-chain (2E)-enoyl-CoA + reduced [electron-transfer flavoprotein] [RHEA:14477]
  pentanoyl-CoA + oxidized [electron-transfer flavoprotein] + H(+) = (2E)-pentenoyl-CoA + reduced [electron-transfer flavoprotein] [RHEA:43456]
  decanoyl-CoA + oxidized [electron-transfer flavoprotein] + H(+) = (2E)-decenoyl-CoA + reduced [electron-transfer flavoprotein] [RHEA:48176]
  octanoyl-CoA + oxidized [electron-transfer flavoprotein] + H(+) = (2E)-octenoyl-CoA + reduced [electron-transfer flavoprotein] [RHEA:48180]
Member: long-chain-acyl-CoA dehydrogenase (EC 1.3.8.8). Genes: Acadl (LEPASP_R00882, A0A7L0UV69)
  hexanoyl-CoA + oxidized [electron-transfer flavoprotein] + H(+) = (2E)-hexenoyl-CoA + reduced [electron-transfer flavoprotein] [RHEA:43464]
  oxidized [electron-transfer flavoprotein] + hexadecanoyl-CoA + H(+) = (2E)-hexadecenoyl-CoA + reduced [electron-transfer flavoprotein] [RHEA:43448]
  tetradecanoyl-CoA + oxidized [electron-transfer flavoprotein] + H(+) = (2E)-tetradecenoyl-CoA + reduced [electron-transfer flavoprotein] [RHEA:47316]
  dodecanoyl-CoA + oxidized [electron-transfer flavoprotein] + H(+) = (2E)-dodecenoyl-CoA + reduced [electron-transfer flavoprotein] [RHEA:47296]
  decanoyl-CoA + oxidized [electron-transfer flavoprotein] + H(+) = (2E)-decenoyl-CoA + reduced [electron-transfer flavoprotein] [RHEA:48176]
  octanoyl-CoA + oxidized [electron-transfer flavoprotein] + H(+) = (2E)-octenoyl-CoA + reduced [electron-transfer flavoprotein] [RHEA:48180]
  a long-chain 2,3-saturated fatty acyl-CoA + oxidized [electron-transfer flavoprotein] + H(+) = a long-chain (2E)-enoyl-CoA + reduced [electron-transfer flavoprotein] [RHEA:17721]
  octadecanoyl-CoA + oxidized [electron-transfer flavoprotein] + H(+) = (2E)-octadecenoyl-CoA + reduced [electron-transfer flavoprotein] [RHEA:47240]
  eicosanoyl-CoA + oxidized [electron-transfer flavoprotein] + H(+) = (2E)-eicosenoyl-CoA + reduced [electron-transfer flavoprotein] [RHEA:47236]
  oxidized [electron-transfer flavoprotein] + (9Z)-octadecenoyl-CoA + H(+) = (2E,9Z)-octadecadienoyl-CoA + reduced [electron-transfer flavoprotein] [RHEA:47300]
  docosanoyl-CoA + oxidized [electron-transfer flavoprotein] + H(+) = (2E)-docosenoyl-CoA + reduced [electron-transfer flavoprotein] [RHEA:47228]
  (5Z)-tetradecenoyl-CoA + oxidized [electron-transfer flavoprotein] + H(+) = (2E,5Z)-tetradecadienoyl-CoA + reduced [electron-transfer flavoprotein] [RHEA:47448]
  tetracosanoyl-CoA + oxidized [electron-transfer flavoprotein] + H(+) = (2E)-tetracosenoyl-CoA + reduced [electron-transfer flavoprotein] [RHEA:47232]
